Pathway: Integrated stress response (ISR) signaling pathway - Mycobacterium simiae
KEGG pathway msim04156
Organism: Mycobacterium simiae (Prokaryotes > Bacteria > Actinomycetota > Mycobacterium)
Projected from a reference pathway through KEGG orthologs, so not all of it need apply to this organism.
Class: Cellular Processes > Cell growth and death

Genes
* htpG (MSIM_44240): chaperone protein HtpG [K04079]
* MSIM_t00100: tRNA-Met [K14230]
* MSIM_t00130: tRNA-Met [K14230]
* MSIM_t00480: tRNA-Met [K14230]
* dnaK (MSIM_19180): chaperone protein DnaK [K04043]
* groL1 (MSIM_14830): 60 kDa chaperonin 1 [K04077; EC 5.6.1.7]
* groL_1 (MSIM_18110): 60 kDa chaperonin [K04077; EC 5.6.1.7]
* groL_2 (MSIM_49500): 60 kDa chaperonin [K04077; EC 5.6.1.7]
